Organism: Rattus norvegicus (translated from human by orthology)

Regulation collected from pathway and interaction resources:
1. Cdk1 (Cyclin-dependent kinase 1) acts on [this gene product] [BioGRID, HINT, HPRD, PhosphoPoint, SPIKE; PMID 1944283, 19786724, 25852190, 25864384, 26496610, 28005359, 32707033, 33961781, 2227411, 16189514]
2. Hinfp activates [this gene product] [SPIKE; PMID 17974976]
3. Signalling regulators without a cited paper, each inhibits [this gene product]: Tp53 [Wang]
4. Signalling regulators without a cited paper, each acts on [this gene product]: Trim24 [PhosphoPoint]
5. A0A0G2JSI8 regulates transcription of [this gene product] [HTRIdb; PMID 20610535]
6. A6IUK8 represses transcription of [this gene product] [ExTRI, NTNU.Curated; PMID 17336302]
7. E2f4 induces transcription of [this gene product] [DoRothEA-A, HTRIdb, PAZAR, RegNetwork, TRED, DoRothEA confidence A; PMID 17531812]
8. Myc (Myc proto-oncogene protein) induces transcription of [this gene product] [ARACNe-GTEx, KEGG, RegNetwork, TFactS, TRED, DoRothEA confidence A; PMID 11085504]
9. Tp53 (Cellular tumor antigen p53) represses transcription of [this gene product] [ExTRI, NTNU.Curated; PMID 17336302]
10. Tp63 (Tumor protein 63) represses transcription of [this gene product] [ExTRI, NTNU.Curated; PMID 17336302]
11. Ybx1 represses transcription of [this gene product] [TRRUST, DoRothEA confidence D; PMID 20596676]
12. Ybx1l1 represses transcription of [this gene product] [TRRUST, DoRothEA confidence D; PMID 20596676]
13. Transcription factors without a cited paper, each regulates transcription of [this gene product]: Nfyb [HOCOMOCO, IntAct, DoRothEA confidence C]
14. Binding partners, no direction known: Cks1b [HINT, HPRD; PMID 2227411, 33961781]; Cks1l [HINT, HPRD; PMID 2227411, 33961781]; [this gene product] [HINT, HPRD; PMID 8211159]; Eef1a1 [HPRD, SPIKE; PMID 16169070]; Eef1a1l1 [HPRD, SPIKE; PMID 16169070]; Eef1a1l2 [HPRD, SPIKE; PMID 16169070]; Espl1 [SPIKE; PMID 15989971]; Tsc22d4 [HPRD, SPIKE; PMID 16189514, 16713569]; Unc119 [HPRD, SPIKE; PMID 16169070]

Target: Cks2l1
Identifier: A0A8I6ACB4